One subsystem of EMBL GEMs Thermodesulfovibrio aggregans TGE P1, a genome-scale metabolic model of Thermodesulfovibrio aggregans TGE P1: 49 reactions and 2 genes.
The model file names no subsystems; reactions are grouped by the subsystem or pathway that their identifiers have in BiGG, VMH, KEGG or MetaCyc, so a group may be only a fragment of its pathway.

1. 4-hydroxy-benzyl alcohol transport via diffusion (extracellular to periplasm)
   4-Hydroxy-benzyl alcohol [extracellular space] ⇌ 4-Hydroxy-benzyl alcohol [periplasm]
   Genes: WP_059175565.1

2. LalaDgluMdapDala (pentapeptide) transport via diffusion (extracellular to periplasm)
   L-alanine-D-glutamate-meso-2,6-diaminoheptanedioate-D-alanine [extracellular space] ⇌ L-alanine-D-glutamate-meso-2,6-diaminoheptanedioate-D-alanine [periplasm]

3. Acetate transport via diffusion (extracellular to periplasm)
   Acetate [extracellular space] ⇌ Acetate [periplasm]
   Genes: WP_059175565.1

4. Arsenite transport via diffusion (extracellular to periplasm)
   Arsenite [extracellular space] ⇌ Arsenite [periplasm]

5. Butyrate transport via diffusion (extracellular to periplasm)
   Butyrate (n-C4:0) [extracellular space] ⇌ Butyrate (n-C4:0) [periplasm]
   Genes: WP_059175565.1

6. Calcium (Ca+2) transport via diffusion (extracellular to periplasm), EC 3.6.3.8
   Calcium [extracellular space] ⇌ Calcium [periplasm]
   Genes: WP_059175565.1

7. Cadmium (Cd+2) transport via diffusion (extracellular to periplasm)
   Cadmium [extracellular space] ⇌ Cadmium [periplasm]
   Genes: WP_059175565.1

8. Chloride (Cl-1) transport via diffusion (extracellular to periplasm)
   Chloride [extracellular space] ⇌ Chloride [periplasm]
   Genes: WP_059175565.1

9. CO2 transport via diffusion (extracellular to periplasm)
   CO2 [extracellular space] ⇌ CO2 [periplasm]
   Genes: WP_059175565.1

10. Cobalt (Co+2) transport via diffusion (extracellular to periplasm)
   Co2+ [extracellular space] ⇌ Co2+ [periplasm]
   Genes: WP_059175565.1

11. Copper (Cu+2) transport via diffusion (extracellular to periplasm)
   Cu2+ [extracellular space] ⇌ Cu2+ [periplasm]
   Genes: WP_059175565.1

12. D-Alanine transport via diffusion (extracellular to periplasm)
   D-Alanine [extracellular space] ⇌ D-Alanine [periplasm]

13. D-arabinose transport via diffusion (extracellular to periplasm)
   D Arabinose [extracellular space] ⇌ D Arabinose [periplasm]

14. D-lactate transport via diffusion (extracellular to periplasm)
   D-Lactate [extracellular space] ⇌ D-Lactate [periplasm]

15. Ethanol transport via diffusion (extracellular to periplasm)
   Ethanol [extracellular space] ⇌ Ethanol [periplasm]
   Genes: WP_059175565.1

16. Iron (II) transport via diffusion (extracellular to periplasm)
   Fe2+ [extracellular space] ⇌ Fe2+ [periplasm]
   Genes: WP_059175565.1

17. Iron (III) transport via diffusion (extracellular to periplasm)
   Fe3+ [extracellular space] ⇌ Fe3+ [periplasm]
   Genes: WP_059175565.1

18. Formate transport via diffusion (extracellular to periplasm)
   Formate [extracellular space] ⇌ Formate [periplasm]
   Genes: WP_059175565.1

19. Glycero-3-phosphoethanolamine transport via diffusion (extracellular to periplasm)
   Sn-Glycero-3-phosphoethanolamine [extracellular space] ⇌ Sn-Glycero-3-phosphoethanolamine [periplasm]

20. L-galactonate transport via diffusion (extracellular to periplasm)
   L-Galactonate [extracellular space] ⇌ L-Galactonate [periplasm]

21. D-glucuronat transport via diffusion (extracellular to periplasm)
   D-Glucuronate [extracellular space] ⇌ D-Glucuronate [periplasm]
   Genes: WP_059175565.1

22. Glycerol transport via diffusion (extracellular to periplasm)
   Glycerol [extracellular space] ⇌ Glycerol [periplasm]
   Genes: WP_059175565.1

23. H2O transport via diffusion (extracellular to periplasm)
   H2O [extracellular space] ⇌ H2O [periplasm]
   Genes: WP_059175565.1 or WP_059175754.1 (can also be spontaneous)

24. H2s transport via diffusion (extracellular to periplasm)
   Hydrogen sulfide [extracellular space] ⇌ Hydrogen sulfide [periplasm]

25. Hydrogen transport via diffusion (extracellular to periplasm)
   H2 [extracellular space] ⇌ H2 [periplasm]
   Genes: WP_059175565.1

26. Proton transport via diffusion (extracellular to periplasm)
   H+ [extracellular space] ⇌ H+ [periplasm]
   Genes: WP_059175565.1

27. Hypoxanthine transport via diffusion (extracellular to periplasm)
   Hypoxanthine [extracellular space] ⇌ Hypoxanthine [periplasm]
   Genes: WP_059175565.1

28. L-isoleucine transport via diffusion (extracellular to periplasm)
   L-Isoleucine [extracellular space] ⇌ L-Isoleucine [periplasm]
   Genes: WP_059175565.1

29. Potassium transport via diffusion (extracellular to periplasm)
   Potassium [extracellular space] ⇌ Potassium [periplasm]
   Genes: WP_059175565.1

30. L-leucine transport via diffusion (extracellular to periplasm)
   L-Leucine [extracellular space] ⇌ L-Leucine [periplasm]
   Genes: WP_059175565.1

31. L-lactate transport via diffusion (extracellular to periplasm)
   L-Lactate [extracellular space] ⇌ L-Lactate [periplasm]

32. Methanol transport via diffusion (extracellular to periplasm)
   Methanol [extracellular space] ⇌ Methanol [periplasm]
   Genes: WP_059175565.1

33. Magnesium (Mg+2) transport via diffusion (extracellular to periplasm)
   Magnesium [extracellular space] ⇌ Magnesium [periplasm]
   Genes: WP_059175565.1

34. Manganese (Mn+2) transport via diffusion (extracellular to periplasm)
   Mn2+ [extracellular space] ⇌ Mn2+ [periplasm]
   Genes: WP_059175565.1

35. Molybdate transport via diffusion (extracellular to periplasm)
   Molybdate [extracellular space] ⇌ Molybdate [periplasm]
   Genes: WP_059175565.1

36. Nitrious oxide transport via diffusion (extracellular to periplasm)
   Nitrous oxide [extracellular space] ⇌ Nitrous oxide [periplasm]

37. Sodium transport via diffusion (extracellular to periplasm)
   Sodium [extracellular space] ⇌ Sodium [periplasm]
   Genes: WP_059175565.1

38. Ammonia transport via diffusion (extracellular to periplasm)
   Ammonium [extracellular space] ⇌ Ammonium [periplasm]
   Genes: WP_059175565.1 (can also be spontaneous)

39. Nickel transport via diffusion (extracellular to periplasm)
   Nickel [extracellular space] ⇌ Nickel [periplasm]
   Genes: WP_059175565.1

40. Nitrite transport via diffusion (extracellular to periplasm)
   Nitrite [extracellular space] ⇌ Nitrite [periplasm]
   Genes: WP_059175565.1

41. Nitrate transport via diffusion (extracellular to periplasm)
   Nitrate [extracellular space] ⇌ Nitrate [periplasm]
   Genes: WP_059175565.1

42. Phosphate transport via diffusion (extracellular to periplasm)
   Phosphate [extracellular space] ⇌ Phosphate [periplasm]
   Genes: WP_059175565.1

43. Propionate transport via diffusion
   Propionate (n-C3:0) [extracellular space] ⇌ Propionate (n-C3:0) [periplasm]
   Genes: WP_059175565.1

44. Pyruvate transport via diffusion (extracellular to periplasm)
   Pyruvate [extracellular space] ⇌ Pyruvate [periplasm]
   Genes: WP_059175565.1

45. Sulfite transport via diffusion (extracellular to periplasm)
   Sulfite [extracellular space] ⇌ Sulfite [periplasm]
   Genes: WP_059175565.1

46. Sulfate transport via diffusion (extracellular to periplasm)
   Sulfate [extracellular space] ⇌ Sulfate [periplasm]
   Genes: WP_059175565.1

47. Thiosulfate transport via diffusion (extracellular to periplasm)
   Thiosulfate [extracellular space] ⇌ Thiosulfate [periplasm]
   Genes: WP_059175565.1

48. L-valine transport via diffusion (extracellular to periplasm)
   L-Valine [extracellular space] ⇌ L-Valine [periplasm]
   Genes: WP_059175565.1

49. Zinc (Zn+2) transport via diffusion (extracellular to periplasm)
   Zinc [extracellular space] ⇌ Zinc [periplasm]
   Genes: WP_059175565.1

Genes: WP_059175565.1, WP_059175754.1

Subsystem: Transport, Outer Membrane Porin